Organism: Glycine max
Source: MapMan bin assignment (MapMan store resource 533)

Genes assigned to this bin (8):
- LOC100777557 (probable inactive patatin-like protein 9)
- LOC100784729 (probable inactive patatin-like protein 9)
- LOC100795441 (probable inactive patatin-like protein 9)
- LOC100800037 (patatin-like protein 3)
- LOC100802299 (patatin-like protein 7)
- LOC100806989 (probable inactive patatin-like protein 9)
- LOC100815051 (patatin-like protein 6)
- LOC100818727 (patatin-like protein 6)

MapMan bin: Lipid metabolism > glycerolipid metabolism > glycerolipid degradation > phospholipase activities > phospholipase A2 activities > phospholipase A2 (pPLA2-III)
Identifier: 5.2.10.2.2.4
Parent bin: Lipid metabolism > glycerolipid metabolism > glycerolipid degradation > phospholipase activities > phospholipase A2 activities
